A KEGG organism pathway
Organism: Gracilibacillus salitolerans (Prokaryotes > Bacteria > Bacilli > Gracilibacillus)
Projected from a reference pathway through KEGG orthologs, so not all of it need apply to this organism.

Reaction sequence 1
1. Pyruvate + Thiamin diphosphate => 2-(alpha-Hydroxyethyl)thiamine diphosphate. Pyruvate + Thiamin diphosphate <=> 2-(alpha-Hydroxyethyl)thiamine diphosphate + CO2 (R00014, EC 1.2.4.1). Catalysed by pyruvate dehydrogenase E1 component subunit alpha: pdhA (GI584_10220); pyruvate dehydrogenase E1 component subunit beta: GI584_10225.
2. 2-(alpha-Hydroxyethyl)thiamine diphosphate + Enzyme N6-(lipoyl)lysine <=> [Dihydrolipoyllysine-residue acetyltransferase] S-acetyldihydrolipoyllysine + Thiamin diphosphate (R03270, EC 1.2.4.1). Catalysed by pyruvate dehydrogenase E1 component subunit alpha: pdhA; pyruvate dehydrogenase E1 component subunit beta: GI584_10225.
3. [Dihydrolipoyllysine-residue acetyltransferase] S-acetyldihydrolipoyllysine => Acetyl-CoA + Enzyme N6-(dihydrolipoyl)lysine. Acetyl-CoA + Enzyme N6-(dihydrolipoyl)lysine <=> CoA + [Dihydrolipoyllysine-residue acetyltransferase] S-acetyldihydrolipoyllysine (R02569, EC 2.3.1.12). Catalysed by pyruvate dehydrogenase E2 component (dihydrolipoyllysine-residue acetyltransferase): GI584_10230.
* Alternative to steps 1-3: Pyruvate => Acetyl-CoA. Pyruvate + CoA + NAD+ <=> Acetyl-CoA + CO2 + NADH + H+ (R00209, EC 1.2.1.104). Catalysed by pyruvate dehydrogenase E1 component subunit alpha: pdhA; pyruvate dehydrogenase E1 component subunit beta: GI584_10225; dihydrolipoyl dehydrogenase: lpdA (GI584_12860), lpdA (GI584_10235); pyruvate dehydrogenase E2 component (dihydrolipoyllysine-residue acetyltransferase): GI584_10230.
4. Enzyme N6-(dihydrolipoyl)lysine <=> Enzyme N6-(lipoyl)lysine. Enzyme N6-(dihydrolipoyl)lysine + NAD+ <=> Enzyme N6-(lipoyl)lysine + NADH + H+ (R07618, EC 1.8.1.4). Catalysed by dihydrolipoyl dehydrogenase: lpdA.

Reaction sequence 2
1. Glycine + Lipoylprotein <=> [Protein]-S8-aminomethyldihydrolipoyllysine + CO2 (R03425, EC 1.4.4.2). Catalysed by glycine cleavage system P protein (glycine dehydrogenase) subunit 1: GI584_05855; glycine cleavage system P protein (glycine dehydrogenase) subunit 2: GI584_05850.
2. [Protein]-S8-aminomethyldihydrolipoyllysine + Tetrahydrofolate <=> Dihydrolipoylprotein + 5,10-Methylenetetrahydrofolate + Ammonia (R04125, EC 2.1.2.10). Catalysed by glycine cleavage system T protein (aminomethyltransferase): gcvT (GI584_05860).
3. Dihydrolipoylprotein <=> Lipoylprotein. Dihydrolipoylprotein + NAD+ <=> Lipoylprotein + NADH + H+ (R03815, EC 1.8.1.4). Catalysed by dihydrolipoyl dehydrogenase: lpdA.
4. From the substrate of step 2: Glycine + Tetrahydrofolate => Ammonia + 5,10-Methylenetetrahydrofolate. Glycine + Tetrahydrofolate + NAD+ <=> 5,10-Methylenetetrahydrofolate + Ammonia + CO2 + NADH + H+ (R01221, EC 1.4.1.27). Catalysed by glycine cleavage system P protein (glycine dehydrogenase) subunit 1: GI584_05855; glycine cleavage system P protein (glycine dehydrogenase) subunit 2: GI584_05850; dihydrolipoyl dehydrogenase: lpdA; glycine cleavage system T protein (aminomethyltransferase): gcvT; glycine cleavage system H protein: gcvH (GI584_09260).

Reaction sequence 3
1. Octanoyl-[acp] => [Glycine cleavage system H]-N6-octanoyl-L-lysine. Octanoyl-[acp] + Glycine cleavage system H <=> [Glycine cleavage system H]-N6-octanoyl-L-lysine + Acyl-carrier protein (R12428, EC 2.3.1.181). Catalysed by lipoyl(octanoyl) transferase: GI584_15760.
2. [Glycine cleavage system H]-N6-octanoyl-L-lysine => Dihydrolipoylprotein. [Glycine cleavage system H]-N6-octanoyl-L-lysine + [Fe-S] cluster scaffold protein carrying a [4Fe-4S]2+ cluster + 2 S-Adenosyl-L-methionine + 2 Reduced [2Fe-2S] ferredoxin + 8 H+ <=> Dihydrolipoylprotein + [Fe-S] cluster scaffold protein + 2 Hydrogen sulfide + 4 Fe2+ + 2 L-Methionine + 2 5'-Deoxyadenosine + 2 Oxidized [2Fe-2S] ferredoxin (R12424, EC 2.8.1.8). Catalysed by lipoyl synthase: lipA (GI584_15765).
3. Dihydrolipoylprotein => Enzyme N6-(dihydrolipoyl)lysine. Dihydrolipoylprotein + Lipoyl-carrier protein E2 <=> Glycine cleavage system H + Enzyme N6-(dihydrolipoyl)lysine (R12432, EC 2.3.1.204). Catalysed by lipoyl-[GcvH]:protein N-lipoyltransferase: GI584_21125.

Further reactions
* [Lipoyl-carrier protein E2]-N6-octanoyl-L-lysine => Enzyme N6-(dihydrolipoyl)lysine. [Lipoyl-carrier protein E2]-N6-octanoyl-L-lysine + [Fe-S] cluster scaffold protein carrying a [4Fe-4S]2+ cluster + 2 S-Adenosyl-L-methionine + 2 Reduced [2Fe-2S] ferredoxin + 8 H+ <=> Enzyme N6-(dihydrolipoyl)lysine + [Fe-S] cluster scaffold protein + 2 Hydrogen sulfide + 4 Fe2+ + 2 L-Methionine + 2 5'-Deoxyadenosine + 2 Oxidized [2Fe-2S] ferredoxin (R12423, EC 2.8.1.8). Catalysed by lipoyl synthase: lipA.
* Links Enzyme N6-(dihydrolipoyl)lysine + 2-Methylpropanoyl-CoA and [Dihydrolipoyllysine-residue (2-methylpropanoyl)transferase] S-(2-methylpropanoyl)dihydrolipoyllysine. 2-Methylpropanoyl-CoA + Enzyme N6-(dihydrolipoyl)lysine <=> CoA + [Dihydrolipoyllysine-residue (2-methylpropanoyl)transferase] S-(2-methylpropanoyl)dihydrolipoyllysine (R02662, EC 2.3.1.168). Catalysed by 2-oxoisovalerate dehydrogenase E2 component (dihydrolipoyl transacylase): GI584_12845.
* Links Enzyme N6-(dihydrolipoyl)lysine + (S)-2-Methylbutanoyl-CoA and [Dihydrolipoyllysine-residue (2-methylpropanoyl)transferase] S-(2-methylbutanoyl)dihydrolipoyllysine. (S)-2-Methylbutanoyl-CoA + Enzyme N6-(dihydrolipoyl)lysine <=> CoA + [Dihydrolipoyllysine-residue (2-methylpropanoyl)transferase] S-(2-methylbutanoyl)dihydrolipoyllysine (R03174, EC 2.3.1.168). Catalysed by 2-oxoisovalerate dehydrogenase E2 component (dihydrolipoyl transacylase): GI584_12845.
* Links Enzyme N6-(dihydrolipoyl)lysine + 3-Methylbutanoyl-CoA and [Dihydrolipoyllysine-residue (2-methylpropanoyl)transferase] S-(3-methylbutanoyl)dihydrolipoyllysine. 3-Methylbutanoyl-CoA + Enzyme N6-(dihydrolipoyl)lysine <=> CoA + [Dihydrolipoyllysine-residue (2-methylpropanoyl)transferase] S-(3-methylbutanoyl)dihydrolipoyllysine (R04097, EC 2.3.1.168). Catalysed by 2-oxoisovalerate dehydrogenase E2 component (dihydrolipoyl transacylase): GI584_12845.
* 2-Oxoglutarate + Thiamin diphosphate => 3-Carboxy-1-hydroxypropyl-ThPP. 2-Oxoglutarate + Thiamin diphosphate <=> 3-Carboxy-1-hydroxypropyl-ThPP + CO2 (R00621, EC 1.2.4.2). Catalysed by 2-oxoglutarate dehydrogenase E1 component: GI584_17800.
* 3-Carboxy-1-hydroxypropyl-ThPP + Enzyme N6-(lipoyl)lysine <=> [Dihydrolipoyllysine-residue succinyltransferase] S-succinyldihydrolipoyllysine + Thiamin diphosphate (R03316, EC 1.2.4.2). Catalysed by 2-oxoglutarate dehydrogenase E1 component: GI584_17800.
* Links Thiamin diphosphate + 3-Methyl-2-oxobutanoic acid and 2-Methyl-1-hydroxypropyl-ThPP. 3-Methyl-2-oxobutanoic acid + Thiamin diphosphate <=> 2-Methyl-1-hydroxypropyl-ThPP + CO2 (R07599, EC 1.2.4.4). Catalysed by 2-oxoisovalerate dehydrogenase E1 component subunit alpha: GI584_12855; 2-oxoisovalerate dehydrogenase E1 component subunit beta: GI584_12850.
* Links 2-Methyl-1-hydroxypropyl-ThPP + Enzyme N6-(lipoyl)lysine and Thiamin diphosphate + [Dihydrolipoyllysine-residue (2-methylpropanoyl)transferase] S-(2-methylpropanoyl)dihydrolipoyllysine. 2-Methyl-1-hydroxypropyl-ThPP + Enzyme N6-(lipoyl)lysine <=> [Dihydrolipoyllysine-residue (2-methylpropanoyl)transferase] S-(2-methylpropanoyl)dihydrolipoyllysine + Thiamin diphosphate (R07600, EC 1.2.4.4). Catalysed by 2-oxoisovalerate dehydrogenase E1 component subunit alpha: GI584_12855; 2-oxoisovalerate dehydrogenase E1 component subunit beta: GI584_12850.
* Links Thiamin diphosphate + 4-Methyl-2-oxopentanoate and 3-Methyl-1-hydroxybutyl-ThPP. 4-Methyl-2-oxopentanoate + Thiamin diphosphate <=> 3-Methyl-1-hydroxybutyl-ThPP + CO2 (R07601, EC 1.2.4.4). Catalysed by 2-oxoisovalerate dehydrogenase E1 component subunit alpha: GI584_12855; 2-oxoisovalerate dehydrogenase E1 component subunit beta: GI584_12850.
* Links 3-Methyl-1-hydroxybutyl-ThPP + Enzyme N6-(lipoyl)lysine and Thiamin diphosphate + [Dihydrolipoyllysine-residue (2-methylpropanoyl)transferase] S-(3-methylbutanoyl)dihydrolipoyllysine. 3-Methyl-1-hydroxybutyl-ThPP + Enzyme N6-(lipoyl)lysine <=> [Dihydrolipoyllysine-residue (2-methylpropanoyl)transferase] S-(3-methylbutanoyl)dihydrolipoyllysine + Thiamin diphosphate (R07602, EC 1.2.4.4). Catalysed by 2-oxoisovalerate dehydrogenase E1 component subunit alpha: GI584_12855; 2-oxoisovalerate dehydrogenase E1 component subunit beta: GI584_12850.
* Links Thiamin diphosphate + (S)-3-Methyl-2-oxopentanoic acid and 2-Methyl-1-hydroxybutyl-ThPP. (S)-3-Methyl-2-oxopentanoic acid + Thiamin diphosphate <=> 2-Methyl-1-hydroxybutyl-ThPP + CO2 (R07603, EC 1.2.4.4). Catalysed by 2-oxoisovalerate dehydrogenase E1 component subunit alpha: GI584_12855; 2-oxoisovalerate dehydrogenase E1 component subunit beta: GI584_12850.
* Links 2-Methyl-1-hydroxybutyl-ThPP + Enzyme N6-(lipoyl)lysine and Thiamin diphosphate + [Dihydrolipoyllysine-residue (2-methylpropanoyl)transferase] S-(2-methylbutanoyl)dihydrolipoyllysine. 2-Methyl-1-hydroxybutyl-ThPP + Enzyme N6-(lipoyl)lysine <=> [Dihydrolipoyllysine-residue (2-methylpropanoyl)transferase] S-(2-methylbutanoyl)dihydrolipoyllysine + Thiamin diphosphate (R07604, EC 1.2.4.4). Catalysed by 2-oxoisovalerate dehydrogenase E1 component subunit alpha: GI584_12855; 2-oxoisovalerate dehydrogenase E1 component subunit beta: GI584_12850.
* [Dihydrolipoyllysine-residue succinyltransferase] S-glutaryldihydrolipoyllysine => Enzyme N6-(dihydrolipoyl)lysine + Glutaryl-CoA. Glutaryl-CoA + Enzyme N6-(dihydrolipoyl)lysine <=> CoA + [Dihydrolipoyllysine-residue succinyltransferase] S-glutaryldihydrolipoyllysine (R02571, EC 2.3.1.61). Catalysed by 2-oxoglutarate dehydrogenase E2 component (dihydrolipoamide succinyltransferase): odhB (GI584_17795).
* [Dihydrolipoyllysine-residue succinyltransferase] S-succinyldihydrolipoyllysine => Succinyl-CoA + Enzyme N6-(dihydrolipoyl)lysine. Succinyl-CoA + Enzyme N6-(dihydrolipoyl)lysine <=> CoA + [Dihydrolipoyllysine-residue succinyltransferase] S-succinyldihydrolipoyllysine (R02570, EC 2.3.1.61). Catalysed by 2-oxoglutarate dehydrogenase E2 component (dihydrolipoamide succinyltransferase): odhB.
* (R)-Lipoate => Lipoyl-AMP. ATP + (R)-Lipoate <=> Diphosphate + Lipoyl-AMP (R07770, EC 6.3.1.20). Catalysed by lipoate---protein ligase: GI584_17300.
* Octanoic acid => [Lipoyl-carrier protein E2]-N6-octanoyl-L-lysine. ATP + Octanoic acid + Lipoyl-carrier protein E2 <=> [Lipoyl-carrier protein E2]-N6-octanoyl-L-lysine + AMP + Diphosphate (R12429, EC 6.3.1.20). Catalysed by lipoate---protein ligase: GI584_17300.
* (R)-Lipoate => Lipoylprotein. ATP + (R)-Lipoate + Glycine cleavage system H <=> Lipoylprotein + AMP + Diphosphate (R12433, EC 6.3.1.20). Catalysed by lipoate---protein ligase: GI584_17300.
* Dihydrolipoate => Dihydrolipoyl-AMP. ATP + Dihydrolipoate <=> Dihydrolipoyl-AMP + Diphosphate (R12434). Catalysed by lipoate---protein ligase: GI584_17300.
* (R)-Lipoate => Enzyme N6-(lipoyl)lysine. ATP + (R)-Lipoate + Lipoyl-carrier protein E2 <=> Enzyme N6-(lipoyl)lysine + AMP + Diphosphate (R12449, EC 6.3.1.20). Catalysed by lipoate---protein ligase: GI584_17300.

The pathway described above: Lipoic acid metabolism - Gracilibacillus salitolerans
KEGG pathway grc00785
Class: Metabolism > Metabolism of cofactors and vitamins

Modules complete in this genome
* Glycine cleavage system (M00621)
* Pyruvate oxidation, pyruvate => acetyl-CoA (M00307)
* Lipoic acid biosynthesis, animals and bacteria, octanoyl-ACP => dihydrolipoyl-H => dihydrolipoyl-E2 (M00883)
